Organism: Bradyrhizobium manausense. Proteins placed by automatic annotation (unreviewed entries).

Sub-pathway: acetyl-CoA from acetate
Step 1 of 2: acetate kinase (EC 2.7.2.1). Genes: ackA (AOQ71_35375, A0A0R3CYE0)
  acetate + ATP = acetyl phosphate + ADP [RHEA:11352]

Pathway: acetyl-CoA biosynthesis (metabolic intermediate biosynthesis) in Bradyrhizobium manausense.
